Organism: Leucothrix arctica. Proteins placed by automatic annotation (unreviewed entries).

Sub-pathway: 3-deoxy-D-manno-octulosonate from D-ribulose 5-phosphate
Step 2 of 3: 3-deoxy-8-phosphooctulonate synthase (EC 2.5.1.55). Genes: kdsA (DKT75_10940, A0A317CBZ1)
  D-arabinose 5-phosphate + phosphoenolpyruvate + H2O = 3-deoxy-alpha-D-manno-2-octulosonate-8-phosphate + phosphate [RHEA:14053]

Pathway: 3-deoxy-D-manno-octulosonate biosynthesis (carbohydrate biosynthesis) in Leucothrix arctica.
